MapMan bin: Coenzyme metabolism > tetrahydrofolate metabolism > p-aminobenzoate biosynthesis > aminodeoxychorismate synthase
Species: Oryza sativa Kitaake
Database: MapMan bin assignment (PLAZA 5.0)
Identifier: 7.5.1.1
Parent bin: Coenzyme metabolism > tetrahydrofolate metabolism > p-aminobenzoate biosynthesis

Genes assigned to this bin (1):
- OsKitaake06g269300
